One subsystem of phaeogem Laminaria digitata MALE, a genome-scale metabolic model of Laminaria digitata: 5 reactions and 56 genes.

reaction | equation | compartment | EC | gene rule | PMID
carbamoyl-phosphate synthase (ammonia) | 2 ATP + hydrogencarbonate + ammonium => phosphate + 2 H+ + 2 ADP + carbamoyl phosphate | cytosol | - | (L_digitata_M_contig39279_2_1 and L_digitata_M_contig24571_1_2 and L_digitata_M_contig83254_1_1 and L_digitata_M_contig26123_1_1 and L_digitata_M_contig75898_1_1 and L_digitata_M_contig105229_1_1 and L_digitata_M_contig39279_1_1 and L_digitata_M_contig150073_1_1) or (L_digitata_M_contig61601_1_1 and L_digitata_M_contig16444_1_1 and L_digitata_M_contig83590_1_1) or (L_digitata_M_contig24982_1_2) or (L_digitata_M_contig83254_1_1) or (L_digitata_M_contig38533_4_1 and L_digitata_M_contig135704_1_1 and L_digitata_M_contig135661_1_1 and L_digitata_M_contig38732_1_1 and L_digitata_M_contig125208_1_1 and L_digitata_M_contig116369_1_1 and L_digitata_M_contig136740_2_1 and L_digitata_M_contig115138_1_1 and L_digitata_M_contig53254_2_1 and L_digitata_M_contig136420_1_1 and L_digitata_M_contig140778_1_1) or (L_digitata_M_contig25122_1_1) or (L_digitata_M_contig21880_1_1) or (L_digitata_M_contig144470_1_1 and L_digitata_M_contig138385_1_1 and L_digitata_M_contig130669_1_1 and L_digitata_M_contig13965_1_1 and L_digitata_M_contig133187_1_1) or (L_digitata_M_contig135704_1_1) or (L_digitata_M_contig38533_4_1 and L_digitata_M_contig53254_2_1 and L_digitata_M_contig115138_1_1) or (L_digitata_M_contig135661_1_1) or (L_digitata_M_contig38533_4_1 and L_digitata_M_contig135704_1_1 and L_digitata_M_contig135661_1_1 and L_digitata_M_contig38732_1_1 and L_digitata_M_contig125208_1_1 and L_digitata_M_contig116369_1_1 and L_digitata_M_contig16444_1_1 and L_digitata_M_contig83590_1_1 and L_digitata_M_contig136740_2_1 and L_digitata_M_contig115138_1_1 and L_digitata_M_contig22164_1_1 and L_digitata_M_contig21880_1_1 and L_digitata_M_contig53254_2_1 and L_digitata_M_contig136420_1_1 and L_digitata_M_contig61601_1_1 and L_digitata_M_contig140778_1_1) or (L_digitata_M_contig16444_1_1 and L_digitata_M_contig83590_1_1) or (L_digitata_M_contig24571_1_2) or (L_digitata_M_contig39279_1_1) | -
Carbamoyl-phosphate:L-ornithine carbamoyltransferase | L-ornithine + carbamoyl phosphate <=> H+ + L-citrulline + phosphate | cytosol | - | (L_digitata_M_contig152404_1_1 and L_digitata_M_contig12145_1_1 and L_digitata_M_contig39226_1_1 and L_digitata_M_contig56699_2_1 and L_digitata_M_contig73686_1_1) or (L_digitata_M_contig39226_1_1 and L_digitata_M_contig73686_1_1 and L_digitata_M_contig152404_1_1 and L_digitata_M_contig56699_2_1) or (L_digitata_M_contig39278_1_1) or (L_digitata_M_contig73686_1_1) or (L_digitata_M_contig12145_1_1) or (L_digitata_M_contig56699_2_1 and L_digitata_M_contig73686_1_1 and L_digitata_M_contig152404_1_1) or (L_digitata_M_contig151931_1_1) | -
L-Citrulline:L-aspartate ligase (AMP-forming) | L-aspartate + L-citrulline + ATP => H+ + L-arginino-succinate + diphosphate + AMP | cytosol | - | (L_digitata_M_contig85327_1_1 and L_digitata_M_contig114837_1_1 and L_digitata_M_contig133757_1_1 and L_digitata_M_contig37879_2_1 and L_digitata_M_contig152630_1_1) or (L_digitata_M_contig133757_1_1 and L_digitata_M_contig85327_1_1 and L_digitata_M_contig152630_1_1) or (L_digitata_M_contig37879_2_1) or (L_digitata_M_contig114837_1_1) or (L_digitata_M_contig85327_1_1 and L_digitata_M_contig133757_1_1 and L_digitata_M_contig114837_1_1 and L_digitata_M_contig152630_1_1) | -
N-(L-Argininosuccinate) arginie-lyase | L-arginino-succinate <=> L-arginine + fumarate | cytosol | - | (L_digitata_M_contig131320_1_1 and L_digitata_M_contig97349_1_1 and L_digitata_M_contig67924_1_1 and L_digitata_M_contig139396_1_1 and L_digitata_M_contig51039_1_1 and L_digitata_M_contig91643_2_1 and L_digitata_M_contig40572_1_1 and L_digitata_M_contig140913_1_1 and L_digitata_M_contig69713_1_2 and L_digitata_M_contig71458_2_1 and L_digitata_M_contig51039_2_1) or (L_digitata_M_contig51039_2_1) or (L_digitata_M_contig69713_1_2 and L_digitata_M_contig40572_1_1) or (L_digitata_M_contig51039_2_1 and L_digitata_M_contig51039_1_1) or (L_digitata_M_contig67924_1_1 and L_digitata_M_contig131320_1_1) or (L_digitata_M_contig67924_1_1 and L_digitata_M_contig139396_1_1 and L_digitata_M_contig91643_2_1 and L_digitata_M_contig140913_1_1 and L_digitata_M_contig97349_1_1 and L_digitata_M_contig71458_2_1 and L_digitata_M_contig131320_1_1) or (L_digitata_M_contig139396_1_1) or (L_digitata_M_contig69713_1_2) or (L_digitata_M_contig69713_1_2 and L_digitata_M_contig40572_1_1 and L_digitata_M_contig51039_2_1 and L_digitata_M_contig51039_1_1) | -
L-Arginine amidinohydrolase | H2O + L-arginine <=> urea + L-ornithine | cytosol | - | (L_digitata_M_contig4764_2_1) or (L_digitata_M_contig74099_1_1) | -

Genes: L_digitata_M_contig4764_2_1, L_digitata_M_contig74099_1_1, L_digitata_M_contig131320_1_1, L_digitata_M_contig97349_1_1, L_digitata_M_contig67924_1_1, L_digitata_M_contig139396_1_1, L_digitata_M_contig51039_1_1, L_digitata_M_contig91643_2_1, L_digitata_M_contig40572_1_1, L_digitata_M_contig140913_1_1, L_digitata_M_contig69713_1_2, L_digitata_M_contig71458_2_1, L_digitata_M_contig51039_2_1, L_digitata_M_contig85327_1_1, L_digitata_M_contig114837_1_1, L_digitata_M_contig133757_1_1, L_digitata_M_contig37879_2_1, L_digitata_M_contig152630_1_1, L_digitata_M_contig152404_1_1, L_digitata_M_contig12145_1_1, L_digitata_M_contig39226_1_1, L_digitata_M_contig56699_2_1, L_digitata_M_contig73686_1_1, L_digitata_M_contig39278_1_1, L_digitata_M_contig151931_1_1, L_digitata_M_contig39279_2_1, L_digitata_M_contig24571_1_2, L_digitata_M_contig83254_1_1, L_digitata_M_contig26123_1_1, L_digitata_M_contig75898_1_1, L_digitata_M_contig105229_1_1, L_digitata_M_contig39279_1_1, L_digitata_M_contig150073_1_1, L_digitata_M_contig61601_1_1, L_digitata_M_contig16444_1_1, L_digitata_M_contig83590_1_1, L_digitata_M_contig24982_1_2, L_digitata_M_contig38533_4_1, L_digitata_M_contig135704_1_1, L_digitata_M_contig135661_1_1, L_digitata_M_contig38732_1_1, L_digitata_M_contig125208_1_1, L_digitata_M_contig116369_1_1, L_digitata_M_contig136740_2_1, L_digitata_M_contig115138_1_1, L_digitata_M_contig53254_2_1, L_digitata_M_contig136420_1_1, L_digitata_M_contig140778_1_1, L_digitata_M_contig25122_1_1, L_digitata_M_contig21880_1_1, L_digitata_M_contig144470_1_1, L_digitata_M_contig138385_1_1, L_digitata_M_contig130669_1_1, L_digitata_M_contig13965_1_1, L_digitata_M_contig133187_1_1, L_digitata_M_contig22164_1_1

Subsystem: urea cycle